MapMan bin: RNA biosynthesis > DNA-dependent RNA polymerase (Pol) complexes > Pol II catalytic components > subunit 1
Species: Tarenaya hassleriana
Database: MapMan bin assignment (PLAZA 5.0)
Identifier: 15.1.2.1
Parent bin: RNA biosynthesis > DNA-dependent RNA polymerase (Pol) complexes > Pol II catalytic components

Genes assigned to this bin (1):
- THA.LOC104804281
